Sulfur metabolism in Enterobacter hormaechei ATCC 49162
Subsystem of AGORA2 Enterobacter hormaechei ATCC 49162, a genome-scale metabolic model of Enterobacter hormaechei ATCC 49162, version 2.01. It holds 12 reactions and 21 genes.

reaction | equation | compartment | EC | gene rule | PMID
S-Alkyl-L-cysteine S-oxide alkyl-sulfenate-lyase | S-Alkyl-L-cysteine S-oxide <-> 2-aminoacrylic acid + Alkyl sulfenate | cytosol | - | metC or BH712_RS21420 | -
Adenosine phosphosulfate reductase (Menaquinol) | Menaquinol 8 + Phosphoadenosine phosphosulfate -> 2 H+ + Menaquinone 8 + adenosine 3,5-bismonophosphate(4-) + Sulfite | cytosol | 1.8.4.8 | 888063.3.1292_13.peg or 888063.3.3481_12.peg | -
sulfite reductase (NADPH2) | 5 H+ + 3 NADPH + Sulfite -> 3 H2O + Hydrogen sulfide + 3 NADP+ | cytosol | 1.8.1.2 | 888063.3.3482_14.peg or 888063.3.3483_15.peg | -
Thiosulfate Sulfurtransferase | hydrogen cyanide + thiosulfate(2-) <-> H+ + Sulfite + thiocyanate | cytosol | 2.8.1.1 | BH712_RS19340 | -
thiol-containing-reductant:hydroperoxide oxidoreductase | 2 Aryl thiol + Hydroperoxide <-> H2O + alcohol + Oxidized thiol-containing reductant (R-S-S-R) | cytosol | - | I6L63_RS09505 or bcp or I6L63_RS16405 | -
2-mercaptoethanesulfonate,acetoacetate:NADP+ oxidoreductase | Acetoacetate + Coenzyme M + NADP+ <-> CO2 + NADPH + 2-(2-Oxopropylthio)ethanesulfonate | cytosol | - | trxB | -
S-Methyl-3-phospho-1-thio-D-glycerate phosphohydrolase | H2O + S-Methyl-3-phospho-1-thio-D-glycerate <-> H+ + S-Methyl-1-thio-D-glycerate + phosphate | cytosol | - | gph or BH712_RS19520 | -
Sulfate adenyltransferase | ATP + GTP + H2O + sulfate -> 5-adenylyl sulfate(2-) + GDP + phosphate + Diphosphate | cytosol | 2.7.7.4 | (cysD or BH712_RS22520) and BH712_RS22525 | -
Taurine dioxygenase | 2-Oxoglutarate + O2 + Taurine -> Aminoacetaldehyde + CO2 + H+ + Sulfite + Succinate | cytosol | 1.14.11.17 | BH712_RS09450 | -
FMN-dependent monooxygenase taurine | Reduced FMN + O2 + Taurine -> Aminoacetaldehyde + FMN + H2O + H+ + Sulfite | cytosol | - | BH712_RS06115 or ssuD | -
AMP,sulfite:thioredoxin-disulfide oxidoreductase(adenosine-5-phosphosulfate-forming) | H2O + Phosphoadenosine phosphosulfate + Reduced thioredoxin -> AMP + 2 H+ + phosphate + Sulfite + Oxidized thioredoxin | cytosol | 1.8.4.10 | BH712_RS22505 and unknown gene | -
Thioredoxin reductase (EC 1.8.1.9) | H+ + NADPH + Oxidized thioredoxin <-> NADP+ + Reduced thioredoxin | cytosol | 1.8.1.9 | BH712_RS06345 | -

Genes: metC, BH712_RS21420, 888063.3.1292_13.peg, 888063.3.3481_12.peg, I6L63_RS09505, bcp, I6L63_RS16405, trxB, gph, BH712_RS19520, BH712_RS22505, cysD, BH712_RS22520, BH712_RS22525, 888063.3.3482_14.peg, 888063.3.3483_15.peg, BH712_RS09450, BH712_RS06115, ssuD, BH712_RS19340, BH712_RS06345